Organism: Oryza brachyantha
Source: MapMan bin assignment (PLAZA 5.0)

Genes assigned to this bin (2):
- LOC121054446 (iron-sulfur cluster assembly protein 1-like)
- OB01G34690

MapMan bin: Coenzyme metabolism > iron-sulfur cluster assembly machinery > mitochondrial ISC system > assembly phase > scaffold protein (ISU)
Identifier: 7.11.2.1.2
Parent bin: Coenzyme metabolism > iron-sulfur cluster assembly machinery > mitochondrial ISC system > assembly phase
